# Cell wall organisation > sporopollenin > exine wall formation

Organism: Vanilla planifolia
Source: MapMan bin assignment (PLAZA 5.0)

Cell wall organisation > sporopollenin > exine wall formation > exine patterning factor (DEX1) (1):
HPP92_018041

Cell wall organisation > sporopollenin > exine wall formation > exine patterning factor (NEF1) (1):
HPP92_020112

Cell wall organisation > sporopollenin > exine wall formation > primexine deposition factor (NPU) (1):
HPP92_001138

Identifier: 21.8.3
Parent bin: Cell wall organisation > sporopollenin
Child terms with annotated genes: Cell wall organisation > sporopollenin > exine wall formation > exine patterning factor (DEX1) (1); Cell wall organisation > sporopollenin > exine wall formation > exine patterning factor (NEF1) (1); Cell wall organisation > sporopollenin > exine wall formation > primexine deposition factor (NPU) (1)
